Aeromonas_bestiarum_S24_bc24_testmultiplegenomes (TheMEMOLab/SalmonMicrobialGenomeAtlas_SMGA): superpathway of chorismate metabolism
Organism: Aeromonas bestiarum
5 reactions and 4 genes.
The model file names no subsystems; reactions are grouped by the subsystem or pathway that their identifiers have in BiGG, VMH, KEGG or MetaCyc, so a group may be only a fragment of its pathway.

reaction | equation | compartment | EC | gene rule | PMID
R_rxn00299: GTP 7 8 8 9 dihydrolase | H2O + GTP => H+ + Formate + 2-Amino-4-hydroxy-6-(erythro-1,2,3-trihydroxypropyl)dihydropteridine triphosphate | cytosol | 3.5.4.16 | Aeromonas_bestiarum_S24_bc24__testmultiplegenomes.RAST.CDS.3461 | -
R_rxn08333: 1 4 dihydroxy 2 naphthoate octaprenyltransferase | 1,4-Dihydroxy-2-naphthoate + All-trans-Octaprenyl diphosphate => Diphosphate + CO2 + 2-Demethylmenaquinol 8 | cytosol | 2.5.1.74 | Aeromonas_bestiarum_S24_bc24__testmultiplegenomes.RAST.CDS.163 | -
R_rxn08130: ADOMET DMK METHYLTRANSFER RXNc | S-Adenosyl-L-methionine + 2-Demethylmenaquinol 8 <=> H+ + S-Adenosyl-L-homocysteine + Menaquinol 8 | cytosol | 2.1.1.163 | Aeromonas_bestiarum_S24_bc24__testmultiplegenomes.RAST.CDS.667 | -
R_rxn08353: 5 demethylubiquinone 8 methyltransferase | S-Adenosyl-L-methionine + 2-Octaprenyl-3-methyl-5-hydroxy-6-methoxy-1,4-benzoquinol <=> H+ + S-Adenosyl-L-homocysteine + Ubiquinol-8 | cytosol | 2.1.1.64 | Aeromonas_bestiarum_S24_bc24__testmultiplegenomes.RAST.CDS.2797 | -
R_rxn09039: 2 OCTAPRENYL METHOXY BENZOQ METH RXNc | S-Adenosyl-L-methionine + 2-Octaprenyl-6-methoxy-1,4-benzoquinol <=> H+ + S-Adenosyl-L-homocysteine + 2-Octaprenyl-3-methyl-6-methoxy- 1,4-benzoquinol | cytosol | 2.1.1.201 | Aeromonas_bestiarum_S24_bc24__testmultiplegenomes.RAST.CDS.667 | -

Genes: Aeromonas_bestiarum_S24_bc24__testmultiplegenomes.RAST.CDS.3461, Aeromonas_bestiarum_S24_bc24__testmultiplegenomes.RAST.CDS.667, Aeromonas_bestiarum_S24_bc24__testmultiplegenomes.RAST.CDS.163, Aeromonas_bestiarum_S24_bc24__testmultiplegenomes.RAST.CDS.2797